Organism: Brevibacterium luteolum. Proteins placed by automatic annotation (unreviewed entries).

Member: 6-carboxytetrahydropterin synthase (EC 4.1.2.50). Genes: CJ198_08895 (A0A2N6PGV9)
  7,8-dihydroneopterin 3'-triphosphate + H2O = 6-carboxy-5,6,7,8-tetrahydropterin + triphosphate + acetaldehyde + 2 H(+) [RHEA:27966]

Pathway: 7-cyano-7-deazaguanine biosynthesis (purine metabolism) in Brevibacterium luteolum.
